A KEGG organism pathway
Organism: Nocardioides anomalus (Prokaryotes > Bacteria > Actinomycetota > Nocardioides)
Genes are placed on KEGG's reference pathway by orthology. The organism may not use every step.
Only part of this genome's gene assignments is listed here.

Reaction sequence 1
Step 1: Triacylglycerol => 1,2-Diacyl-sn-glycerol. Triacylglycerol + H2O <=> 1,2-Diacyl-sn-glycerol + Fatty acid (R02250, EC 3.1.1.3). Catalysed by triacylglycerol lipase: G5V58_08630, G5V58_17290.
Step 2: 1,2-Diacyl-sn-glycerol => 1-Acylglycerol. 1,2-Diacyl-sn-glycerol + H2O <=> 1-Acylglycerol + Fatty acid (R02687, EC 3.1.1.3). Catalysed by triacylglycerol lipase: G5V58_08630, G5V58_17290.
Step 3: 1-Acylglycerol => Glycerol. 1-Acylglycerol + H2O <=> Glycerol + Fatty acid (R01351, EC 3.1.1.23). Catalysed by acylglycerol lipase: G5V58_19805.

Further reactions
1-Acyl-sn-glycerol 3-phosphate => Phosphatidate. Phosphatidate + CoA <=> 1-Acyl-sn-glycerol 3-phosphate + Acyl-CoA (R02241, EC 2.3.1.51). Catalysed by 1-acyl-sn-glycerol-3-phosphate acyltransferase: G5V58_06940, G5V58_08385, G5V58_15250.
1,2-Diacyl-sn-glycerol => Triacylglycerol. Triacylglycerol + CoA <=> 1,2-Diacyl-sn-glycerol + Acyl-CoA (R02251, EC 2.3.1.20). Catalysed by wax synthase / diacylglycerol O-acyltransferase: G5V58_01185, G5V58_09625, G5V58_16840.
sn-Glycerol 3-phosphate => Glycerol. sn-Glycerol 3-phosphate + H2O <=> Glycerol + Orthophosphate (R00841, EC 3.1.3.21). Catalysed by glycerol-1-phosphatase: G5V58_12150.
Glycerol => sn-Glycerol 3-phosphate. ATP + Glycerol <=> ADP + sn-Glycerol 3-phosphate (R00847, EC 2.7.1.30). Catalysed by glycerol kinase: glpK (G5V58_06985).
1,2-Diacyl-sn-glycerol => Phosphatidate. ATP + 1,2-Diacyl-sn-glycerol <=> ADP + Phosphatidate (R02240, EC 2.7.1.107). Catalysed by diacylglycerol kinase (ATP): G5V58_20435, G5V58_22240.
1,2-Diacyl-sn-glycerol => 3-D-Glucosyl-1,2-diacylglycerol. UDP-glucose + 1,2-Diacyl-sn-glycerol <=> UDP + 3-D-Glucosyl-1,2-diacylglycerol (R02689, EC 2.4.1.315). Catalysed by processive 1,2-diacylglycerol beta-glucosyltransferase: G5V58_13550.
3-D-Glucosyl-1,2-diacylglycerol => Diglucosyldiacylglycerol. 3-D-Glucosyl-1,2-diacylglycerol + UDP-glucose <=> Diglucosyldiacylglycerol + UDP (R04377, EC 2.4.1.315). Catalysed by processive 1,2-diacylglycerol beta-glucosyltransferase: G5V58_13550.
Digalactosyl-diacylglycerol => 1,2-Diacyl-3-beta-D-galactosyl-sn-glycerol. Digalactosyl-diacylglycerol + H2O <=> 1,2-Diacyl-3-beta-D-galactosyl-sn-glycerol + D-Galactose (R04470, EC 3.2.1.22). Catalysed by alpha-galactosidase: G5V58_20775.
D-Glyceraldehyde <=> D-Glycerate. D-Glyceraldehyde + NAD+ + H2O <=> D-Glycerate + NADH + H+ (R01752, EC 1.2.1.3). Catalysed by aldehyde dehydrogenase (NAD+): G5V58_02705, G5V58_09245, G5V58_16190.
D-Glycerate => 2-Phospho-D-glycerate. D-Glycerate + ATP <=> 2-Phospho-D-glycerate + ADP (R08572, EC 2.7.1.165). Catalysed by glycerate 2-kinase: G5V58_06685, G5V58_22490.

The pathway described above: Glycerolipid metabolism - Nocardioides anomalus
KEGG pathway nano00561
Class: Metabolism > Lipid metabolism

Modules complete in this genome
Acylglycerol degradation (M00098)
